Biosynthesis of vancomycin group antibiotics - Modestobacter italicus
KEGG pathway mmar01055
Organism: Modestobacter italicus (Prokaryotes > Bacteria > Actinomycetota > Modestobacter)
The steps and any description are KEGG's general ones. This genome's genes are matched to them by orthology.
Class: Metabolism > Metabolism of terpenoids and polyketides

## Reactions
dTDP-glucose => dTDP-4-oxo-6-deoxy-D-glucose. dTDP-glucose <=> dTDP-4-oxo-6-deoxy-D-glucose + H2O (R06513, EC 4.2.1.46). Catalysed by dTDP-glucose 4,6-dehydratase: MODMU_0532, rfbB (MODMU_4706).
(S)-4-Hydroxymandelate => 4-Hydroxyphenylglyoxylate. (S)-4-Hydroxymandelate + Oxygen <=> 4-Hydroxyphenylglyoxylate + Hydrogen peroxide (R06633, EC 1.1.3.46). Catalysed by 4-hydroxymandelate oxidase: Hao (MODMU_3504).
